Organism: Mus musculus (translated from human by orthology)
Evidence: text mining, prediction, high-throughput screens or automatic expansion of pathway diagrams; not curated as such by hand

Text-mined or predicted regulation:
1. Transcription factors without a cited paper, each regulates transcription of [this gene product]: Cebpa, Ctcf, Egr1, Ets1, Fos, Gata2, Sox2, Stat1 [PAZAR, DoRothEA confidence D]; Rfx5 [ENCODE-proximal, HOCOMOCO, ReMap, DoRothEA confidence C]

Target: Cdnf
Identifier: Q8CC36
Protein name: Cerebral dopamine neurotrophic factor